MapMan bin: Protein modification > hydroxylation > prolyl hydroxylase
Species: Triticum aestivum
Database: MapMan bin assignment (PLAZA 5.0)
Identifier: 18.9.1
Parent bin: Protein modification > hydroxylation

Genes assigned to this bin (27):
LOC123044053, LOC123045230, LOC123047415, LOC123053064, LOC123060535, LOC123069094, LOC123077614, LOC123084812, LOC123093272, LOC123098543, LOC123113408, LOC123113799, LOC123117164, LOC123122757, LOC123122926, LOC123123298, LOC123129127, LOC123135208, LOC123146290, LOC123180842, LOC123181243, LOC123188972, LOC123190364, TraesCS1A03G0760500, TraesCS1B03G0869200,
TraesCS1D03G0728400, TraesCS5A03G0952400
